IMP biosynthesis via de novo pathway in Poecilia reticulata

Class: Purine metabolism. Proteins placed by automatic annotation (unreviewed entries).

Sub-pathway: 5-amino-1-(5-phospho-D-ribosyl)imidazole from N(2)-formyl-N(1)-(5-phospho-D-ribosyl)glycinamide
Step 2 of 2: phosphoribosylformylglycinamidine cyclo-ligase (EC 6.3.3.1); phosphoribosylamine--glycine ligase (EC 6.3.4.13); phosphoribosylglycinamide formyltransferase 1 (EC 2.1.2.2). Genes: ENSPREG00000006412.1 (A0A3P9NIQ1)
  2-formamido-N(1)-(5-O-phospho-beta-D-ribosyl)acetamidine + ATP = 5-amino-1-(5-phospho-beta-D-ribosyl)imidazole + ADP + phosphate + H(+) [RHEA:23032]
  5-phospho-beta-D-ribosylamine + glycine + ATP = N(1)-(5-phospho-beta-D-ribosyl)glycinamide + ADP + phosphate + H(+) [RHEA:17453]
  N(1)-(5-phospho-beta-D-ribosyl)glycinamide + (6R)-10-formyltetrahydrofolate = N(2)-formyl-N(1)-(5-phospho-beta-D-ribosyl)glycinamide + (6S)-5,6,7,8-tetrahydrofolate + H(+) [RHEA:15053]

Sub-pathway: 5-amino-1-(5-phospho-D-ribosyl)imidazole-4-carboxamide from 5-amino-1-(5-phospho-D-ribosyl)imidazole-4-carboxylate
Step 2 of 2: adenylosuccinate lyase (EC 4.3.2.2). Genes: ENSPREG00000018777.1 (A0A3P9Q0S4)
  N(6)-(1,2-dicarboxyethyl)-AMP = fumarate + AMP [RHEA:16853]
  (2S)-2-[5-amino-1-(5-phospho-beta-D-ribosyl)imidazole-4-carboxamido]succinate = 5-amino-1-(5-phospho-beta-D-ribosyl)imidazole-4-carboxamide + fumarate [RHEA:23920]

Sub-pathway: IMP from 5-formamido-1-(5-phospho-D-ribosyl)imidazole-4-carboxamide
Step 1 of 1: IMP cyclohydrolase (EC 3.5.4.10); phosphoribosylaminoimidazolecarboxamide formyltransferase (EC 2.1.2.3). Genes: ENSPREG00000020030.1 (A0A3P9Q5Y2)
  IMP + H2O = 5-formamido-1-(5-phospho-D-ribosyl)imidazole-4-carboxamide [RHEA:18445]
  (6R)-10-formyltetrahydrofolate + 5-amino-1-(5-phospho-beta-D-ribosyl)imidazole-4-carboxamide = 5-formamido-1-(5-phospho-D-ribosyl)imidazole-4-carboxamide + (6S)-5,6,7,8-tetrahydrofolate [RHEA:22192]
  10-formyldihydrofolate + 5-amino-1-(5-phospho-beta-D-ribosyl)imidazole-4-carboxamide = 5-formamido-1-(5-phospho-D-ribosyl)imidazole-4-carboxamide + 7,8-dihydrofolate [RHEA:59144]

Sub-pathway: N(1)-(5-phospho-D-ribosyl)glycinamide from 5-phospho-alpha-D-ribose 1-diphosphate
Step 1 of 2: amidophosphoribosyltransferase (EC 2.4.2.14). Genes: ENSPREG00000020177.1 (A0A3P9Q742)
  5-phospho-beta-D-ribosylamine + L-glutamate + diphosphate = 5-phospho-alpha-D-ribose 1-diphosphate + L-glutamine + H2O [RHEA:14905]

Not placed at a step:
Other members. Genes: ENSPREG00000002644.1 (A0A3P9N2J3), ENSPREG00000020202.1 (A0A3P9Q758)
